Pathway: Caprolactam degradation - Spiractinospora alimapuensis
KEGG pathway saiu00930
Organism: Spiractinospora alimapuensis (Prokaryotes > Bacteria > Actinomycetota > Spiractinospora)
The steps and any description are KEGG's general ones. This genome's genes are matched to them by orthology.
Class: Metabolism > Xenobiotics biodegradation and metabolism

[Reactions]
Adipate semialdehyde => Adipate. Adipate semialdehyde + NADP+ + H2O <=> Adipate + NADPH + H+ (R05099, EC 1.2.1.4). Catalysed by NADP-dependent aldehyde dehydrogenase: J4H86_15000.
5-Carboxy-2-pentenoyl-CoA => (3S)-3-Hydroxyadipyl-CoA. 5-Carboxy-2-pentenoyl-CoA + H2O <=> (3S)-3-Hydroxyadipyl-CoA (R06942, EC 4.2.1.17). Catalysed by enoyl-CoA hydratase: J4H86_22790.
Cyclohexyl isocyanide => N-Cyclohexylformamide. N-Cyclohexylformamide <=> Cyclohexyl isocyanide + H2O (R05771, EC 4.2.1.103). Catalysed by cyclohexyl-isocyanide hydratase: J4H86_00960.
